# Pentose and glucuronate interconversions - Phytobacter diazotrophicus
KEGG pathway pdz00040
Organism: Phytobacter diazotrophicus (Prokaryotes > Bacteria > Enterobacteria > Phytobacter)
The steps and any description are KEGG's general ones. This genome's genes are matched to them by orthology.
Class: Metabolism > Carbohydrate metabolism

## Glucuronate degradation, glucuronate => pyruvate + glyceraldehyde-3P (module M00061, complete in this genome)
1. D-Glucuronate <=> D-Fructuronate (R01482, EC 5.3.1.12). Catalysed by glucuronate isomerase: uxaC (HHA33_05490), uxaC (HHA33_06045).
2. D-Fructuronate <=> D-Mannonate. D-Mannonate + NAD+ <=> D-Fructuronate + NADH + H+ (R02454, EC 1.1.1.57). Catalysed by fructuronate reductase: HHA33_14200.
3. D-Mannonate <=> 2-Dehydro-3-deoxy-D-gluconate. D-Mannonate <=> 2-Dehydro-3-deoxy-D-gluconate + H2O (R05606, EC 4.2.1.8). Catalysed by mannonate dehydratase: uxuA (HHA33_06050), uxuA (HHA33_10380), uxuA (HHA33_21270); mannonate dehydratase: HHA33_06965, HHA33_14190, HHA33_21960.
4. 2-Dehydro-3-deoxy-D-gluconate <=> 2-Dehydro-3-deoxy-6-phospho-D-gluconate. ATP + 2-Dehydro-3-deoxy-D-gluconate <=> ADP + 2-Dehydro-3-deoxy-6-phospho-D-gluconate (R01541, EC 2.7.1.45). Catalysed by 2-dehydro-3-deoxygluconokinase: HHA33_03155, HHA33_03385.
5. 2-Dehydro-3-deoxy-6-phospho-D-gluconate <=> Pyruvate + D-Glyceraldehyde 3-phosphate. 2-Dehydro-3-deoxy-6-phospho-D-gluconate <=> D-Glyceraldehyde 3-phosphate + Pyruvate (R05605, EC 4.1.2.14). Catalysed by 2-dehydro-3-deoxyphosphogluconate aldolase / (4S)-4-hydroxy-2-oxoglutarate aldolase: kdgA (HHA33_18165).

## Galacturonate degradation, bacteria, galacturonate => pyruvate + glyceraldehyde-3P (module M00631, complete in this genome)
1. D-Galacturonate <=> D-Tagaturonate (R01983, EC 5.3.1.12). Catalysed by glucuronate isomerase: uxaC.
2. D-Tagaturonate => D-Altronate. D-Altronate + NAD+ <=> D-Tagaturonate + NADH + H+ (R02555, EC 1.1.1.58). Catalysed by tagaturonate reductase: HHA33_15825.
3. D-Altronate => 2-Dehydro-3-deoxy-D-gluconate. D-Altronate <=> 2-Dehydro-3-deoxy-D-gluconate + H2O (R01540, EC 4.2.1.7). Catalysed by altronate hydrolase: HHA33_05495.
4. 2-Dehydro-3-deoxy-D-gluconate <=> 2-Dehydro-3-deoxy-6-phospho-D-gluconate. Reaction R01541 (HHA33_03155, HHA33_03385), as in step 4 of module M00061.
5. 2-Dehydro-3-deoxy-6-phospho-D-gluconate <=> Pyruvate + D-Glyceraldehyde 3-phosphate. Reaction R05605 (kdgA), as in step 5 of module M00061.

## Pectin degradation (module M00081, partly present)
1. Pectin => Pectate. Pectin + n H2O <=> n Methanol + Pectate (R02362, EC 3.1.1.11). Catalysed by pectinesterase: HHA33_19935.
2. Pectate => Digalacturonate. Pectate + H2O <=> Digalacturonate + Pectate (R02360, EC 3.2.1.15). Catalysed by polygalacturonase: HHA33_02715.
3. Digalacturonate => D-Galacturonate. Reaction R07413. No gene is listed for this step.

## Further reactions
* UDP-glucose <=> UDP-glucuronate. UDP-glucose + H2O + 2 NAD+ <=> UDP-glucuronate + 2 NADH + 2 H+ (R00286, EC 1.1.1.22). Catalysed by UDPglucose 6-dehydrogenase: ugd (HHA33_11075).
* D-Xylulose <=> D-Xylulose 5-phosphate. ATP + D-Xylulose <=> ADP + D-Xylulose 5-phosphate (R01639, EC 2.7.1.17). Catalysed by xylulokinase: xylB (HHA33_03090), xylB (HHA33_09905), HHA33_11510.
* D-Glucose 1-phosphate => UDP-glucose. UTP + D-Glucose 1-phosphate <=> Diphosphate + UDP-glucose (R00289, EC 2.7.7.9). Catalysed by UTP--glucose-1-phosphate uridylyltransferase: galU (HHA33_06985), galF (HHA33_11010), galU (HHA33_16250).
* L-Gulonate <=> D-Fructuronate. L-Gulonate + NAD+ <=> D-Fructuronate + NADH + H+ (R10848, EC 1.1.1.380). Catalysed by L-gulonate 5-dehydrogenase: HHA33_14175.
* 3-Dehydro-L-gulonate <=> (4R,5S)-4,5,6-Trihydroxy-2,3-dioxohexanoate. 3-Dehydro-L-gulonate + NAD+ <=> (4R,5S)-4,5,6-Trihydroxy-2,3-dioxohexanoate + NADH + H+ (R02637, EC 1.1.1.130). Catalysed by 3-dehydro-L-gulonate 2-dehydrogenase: yiaK (HHA33_03015).
* 3-Dehydro-L-gulonate <=> (4R,5S)-4,5,6-Trihydroxy-2,3-dioxohexanoate. 3-Dehydro-L-gulonate + NADP+ <=> (4R,5S)-4,5,6-Trihydroxy-2,3-dioxohexanoate + NADPH + H+ (R02639, EC 1.1.1.130). Catalysed by 3-dehydro-L-gulonate 2-dehydrogenase: yiaK.
* 3-Dehydro-L-gulonate => 3-Dehydro-L-gulonate 6-phosphate. 3-Dehydro-L-gulonate + ATP <=> 3-Dehydro-L-gulonate 6-phosphate + ADP (R07127, EC 2.7.1.53). Catalysed by L-xylulokinase: HHA33_02995.
* 3-Dehydro-L-gulonate 6-phosphate => L-Xylulose 5-phosphate. 3-Dehydro-L-gulonate 6-phosphate + H+ <=> L-Xylulose 5-phosphate + CO2 (R07125, EC 4.1.1.85). Catalysed by 3-dehydro-L-gulonate-6-phosphate decarboxylase: ulaD (HHA33_02990), HHA33_25475.
* L-Xylulose <=> L-Xylulose 5-phosphate. ATP + L-Xylulose <=> ADP + L-Xylulose 5-phosphate (R01901, EC 2.7.1.53). Catalysed by L-xylulokinase: HHA33_02995.
* L-Xylulose <=> L-Xylulose 1-phosphate. ATP + L-Xylulose <=> ADP + L-Xylulose 1-phosphate (R01902, EC 2.7.1.5). Catalysed by rhamnulokinase: rhaB (HHA33_01745).
* L-Xylulose 1-phosphate <=> Glycerone phosphate + Glycolaldehyde (R01785, EC 4.1.2.19). Catalysed by rhamnulose-1-phosphate aldolase: rhaD (HHA33_01755).
* D-Xylonate <=> 2-Dehydro-3-deoxy-D-xylonate. D-Xylonate <=> 2-Dehydro-3-deoxy-D-xylonate + H2O (R02429, EC 4.2.1.82). Catalysed by xylonate dehydratase: HHA33_02590, HHA33_24905.
* 2-Dehydro-3-deoxy-D-xylonate <=> Pyruvate. 2-Dehydro-3-deoxy-D-xylonate <=> Pyruvate + Glycolaldehyde (R01782, EC 4.1.2.28). Catalysed by 2-dehydro-3-deoxy-D-pentonate aldolase: HHA33_01720, HHA33_02595.
* D-Xylose <=> D-Xylulose (R01432, EC 5.3.1.5). Catalysed by xylose isomerase: xylA (HHA33_03085).
* D-Xylulose <=> D-Lyxose (R01898, EC 5.3.1.15). Catalysed by D-lyxose ketol-isomerase: HHA33_00240, HHA33_02665.
* Pectate => D-Galacturonate. Pectate + H2O <=> D-Galacturonate + Pectate (R01982, EC 3.2.1.15). Catalysed by polygalacturonase: HHA33_02715.
* 5-Dehydro-4-deoxy-D-glucuronate <=> (4S)-4,6-Dihydroxy-2,5-dioxohexanoate (R04383, EC 5.3.1.17). Catalysed by 4-deoxy-L-threo-5-hexosulose-uronate ketol-isomerase: kduI (HHA33_07065).
* 4-Deoxy-L-threo-hex-4-enopyranuronate <=> 5-Dehydro-4-deoxy-D-glucuronate (R13196, EC 4.2.99.25). Catalysed by unsaturated pyranuronate lyase: HHA33_00825.
* 2-Dehydro-3-deoxy-D-gluconate <=> (4S)-4,6-Dihydroxy-2,5-dioxohexanoate. 2-Dehydro-3-deoxy-D-gluconate + NAD+ <=> (4S)-4,6-Dihydroxy-2,5-dioxohexanoate + NADH + H+ (R01542, EC 1.1.1.127). Catalysed by 2-dehydro-3-deoxy-D-gluconate 5-dehydrogenase: kduD (HHA33_07070), kduD (HHA33_12815).
* D-Ribulose 5-phosphate <=> D-Xylulose 5-phosphate (R01529, EC 5.1.3.1). Catalysed by ribulose-phosphate 3-epimerase: rpe (HHA33_04250).
* D-Ribulose <=> D-Ribulose 5-phosphate. ATP + D-Ribulose <=> ADP + D-Ribulose 5-phosphate (R01526, EC 2.7.1.16). Catalysed by L-ribulokinase: araB (HHA33_23980).
* L-Arabinose <=> L-Ribulose (R01761, EC 5.3.1.4). Catalysed by L-arabinose isomerase: araA (HHA33_23985).
* L-Ribulose <=> L-Ribulose 5-phosphate. ATP + L-Ribulose <=> ADP + L-Ribulose 5-phosphate (R02439, EC 2.7.1.16). Catalysed by L-ribulokinase: araB.
* L-Ribulose 5-phosphate <=> L-Xylulose 5-phosphate (R03244, EC 5.1.3.22). Catalysed by L-ribulose-5-phosphate 3-epimerase: HHA33_02985, HHA33_25470.
* L-Ribulose 5-phosphate <=> D-Xylulose 5-phosphate (R05850, EC 5.1.3.4). Catalysed by L-ribulose-5-phosphate 4-epimerase: araD (HHA33_02980), araD (HHA33_23990), HHA33_25465.
* D-Arabitol <=> D-Xylulose. D-Arabitol + NAD+ <=> D-Xylulose + NADH + H+ (R05604, EC 1.1.1.11). Catalysed by D-arabinitol 4-dehydrogenase: HHA33_09900.

## Modules complete in this genome
* Glucuronate degradation, glucuronate => pyruvate + glyceraldehyde-3P (M00061)
* Galacturonate degradation, bacteria, galacturonate => pyruvate + glyceraldehyde-3P (M00631)
